Organism: Homo sapiens
Evidence: text mining, prediction, high-throughput screens or automatic expansion of pathway diagrams; not curated as such by hand

Text-mined or predicted regulation:
Transcription factors without a cited paper, each regulates transcription of [this gene product]: CTCF, EGR1, ETS1, RUNX1, TAL1 [PAZAR, DoRothEA confidence D]

Target: OR4D1
Identifier: Q15615
Protein name: Olfactory receptor 4D1